# Glycolysis / Gluconeogenesis - Latimeria chalumnae (coelacanth)
KEGG pathway lcm00010
Organism: Latimeria chalumnae (coelacanth) (Eukaryotes > Animals > Fishes > Coelacanthiformes)
The steps and any description are KEGG's general ones. This genome's genes are matched to them by orthology.
Class: Metabolism > Carbohydrate metabolism

Glycolysis is the process of converting glucose into pyruvate and generating small amounts of ATP (energy) and NADH (reducing power). It is a central pathway that produces important precursor metabolites: six-carbon compounds of glucose-6P and fructose-6P and three-carbon compounds of glycerone-P, glyceraldehyde-3P, glycerate-3P, phosphoenolpyruvate, and pyruvate. Acetyl-CoA, another important precursor metabolite, is produced by oxidative decarboxylation of pyruvate. When the enzyme genes of this pathway are examined in completely sequenced genomes, the reaction steps of three-carbon compounds from glycerone-P to pyruvate form a conserved core module, which is found in almost all organisms and which sometimes contains operon structures in bacterial genomes. Gluconeogenesis is a synthesis pathway of glucose from noncarbohydrate precursors. It is essentially a reversal of glycolysis with minor variations of alternative paths.

Glycolysis (Embden-Meyerhof pathway), glucose => pyruvate (module M00001, complete in this genome):
Step 1: alpha-D-Glucose => alpha-D-Glucose 6-phosphate. ATP + alpha-D-Glucose <=> ADP + alpha-D-Glucose 6-phosphate (R01786, EC 2.7.1.1, 2.7.1.2). Catalysed by hexokinase: HK3 (102359026), HK2 (102363536), HKDC1 (102364429), HK1 (102364683); glucokinase: GCK (102364718). Alternatively: alpha-D-Glucose + ADP <=> alpha-D-Glucose 6-phosphate + AMP (R09085, EC 2.7.1.147). Catalysed by ADP-dependent glucokinase: ADPGK2 (102354033), ADPGK (102364267).
Step 2: alpha-D-Glucose 6-phosphate <=> D-Fructose 6-phosphate (R13199, EC 5.3.1.9). Catalysed by glucose-6-phosphate isomerase: GPIB (102365881).
Step 3: D-Fructose 6-phosphate => D-Fructose 1,6-bisphosphate. ATP + D-Fructose 6-phosphate <=> ADP + D-Fructose 1,6-bisphosphate (R00756, EC 2.7.1.11). Catalysed by 6-phosphofructokinase 1: 102345574, PFKPA (102349465), PFKM (102356705).
Step 4: D-Fructose 1,6-bisphosphate <=> Glycerone phosphate + D-Glyceraldehyde 3-phosphate (R01068, EC 4.1.2.13). Catalysed by fructose-bisphosphate aldolase, class I: ALDOCB (102348779), ALDOB (102349970), ALDOA (102352985).
Step 5: Glycerone phosphate <=> D-Glyceraldehyde 3-phosphate. D-Glyceraldehyde 3-phosphate <=> Glycerone phosphate (R01015, EC 5.3.1.1). Catalysed by triosephosphate isomerase (TIM): TPI1B (102348435).
Step 6: D-Glyceraldehyde 3-phosphate <=> 3-Phospho-D-glyceroyl phosphate. D-Glyceraldehyde 3-phosphate + Orthophosphate + NAD+ <=> 3-Phospho-D-glyceroyl phosphate + NADH + H+ (R01061, EC 1.2.1.12). Catalysed by glyceraldehyde 3-phosphate dehydrogenase (phosphorylating): GAPDH (102346560); glyceraldehyde-3-phosphate dehydrogenase (phosphorylating), spermatogenic: GAPDHS (102351554).
Step 7: 3-Phospho-D-glyceroyl phosphate <=> 3-Phospho-D-glycerate. ATP + 3-Phospho-D-glycerate <=> ADP + 3-Phospho-D-glyceroyl phosphate (R01512, EC 2.7.2.3). Catalysed by phosphoglycerate kinase: PGK1 (102347446).
Step 8: 3-Phospho-D-glycerate <=> 2-Phospho-D-glycerate. 2-Phospho-D-glycerate <=> 3-Phospho-D-glycerate (R01518, EC 5.4.2.11). Catalysed by 2,3-bisphosphoglycerate-dependent phosphoglycerate mutase: PGAM1B (102348652), PGAM2 (102361919); bisphosphoglycerate/phosphoglycerate mutase: BPGM (102350982).
Step 9: 2-Phospho-D-glycerate <=> Phosphoenolpyruvate. 2-Phospho-D-glycerate <=> Phosphoenolpyruvate + H2O (R00658, EC 4.2.1.11). Catalysed by enolase 1/2/3: ENO3 (102347359), ENO1A (102350577), ENO2 (102366813); enolase 4: 102349397, ENO4 (102353112).
Step 10: Phosphoenolpyruvate => Pyruvate. ATP + Pyruvate <=> ADP + Phosphoenolpyruvate (R00200, EC 2.7.1.40). Catalysed by pyruvate kinase: PKM (102351610); pyruvate kinase isozymes R/L: PKLR (102364735).

Gluconeogenesis, oxaloacetate => fructose-6P (module M00003, complete in this genome):
Step 1: Oxaloacetate => Phosphoenolpyruvate. GTP + Oxaloacetate <=> GDP + Phosphoenolpyruvate + CO2 (R00431, EC 4.1.1.32). Catalysed by phosphoenolpyruvate carboxykinase (GTP): PCK1 (102345191), PCK2 (102354904). Alternatively: ITP + Oxaloacetate <=> IDP + Phosphoenolpyruvate + CO2 (R00726, EC 4.1.1.32). Catalysed by phosphoenolpyruvate carboxykinase (GTP): PCK1, PCK2.
Step 2: Phosphoenolpyruvate <=> 2-Phospho-D-glycerate. Reaction R00658 (ENO3, ENO1A, ENO2, 102349397, ENO4), as in step 9 of module M00001.
Step 3: 2-Phospho-D-glycerate <=> 3-Phospho-D-glycerate. Reaction R01518 (PGAM1B, PGAM2, BPGM), as in step 8 of module M00001.
Step 4: 3-Phospho-D-glycerate <=> 3-Phospho-D-glyceroyl phosphate. Reaction R01512 (PGK1), as in step 7 of module M00001.
Step 5: 3-Phospho-D-glyceroyl phosphate <=> D-Glyceraldehyde 3-phosphate. Reaction R01061 (GAPDH, GAPDHS), as in step 6 of module M00001.
Step 6: D-Glyceraldehyde 3-phosphate <=> Glycerone phosphate. Reaction R01015 (TPI1B), as in step 5 of module M00001.
Step 7: Glycerone phosphate + D-Glyceraldehyde 3-phosphate <=> D-Fructose 1,6-bisphosphate. Reaction R01068 (ALDOCB, ALDOB, ALDOA), as in step 4 of module M00001.
Step 8: D-Fructose 1,6-bisphosphate => D-Fructose 6-phosphate. D-Fructose 1,6-bisphosphate + H2O <=> D-Fructose 6-phosphate + Orthophosphate (R00762, EC 3.1.3.11). Catalysed by fructose-1,6-bisphosphatase I: FBP1 (102359859), FBP2 (102360129).

Pyruvate oxidation, pyruvate => acetyl-CoA (module M00307, complete in this genome):
Step 1: Pyruvate + Thiamin diphosphate => 2-(alpha-Hydroxyethyl)thiamine diphosphate. Pyruvate + Thiamin diphosphate <=> 2-(alpha-Hydroxyethyl)thiamine diphosphate + CO2 (R00014, EC 1.2.4.1). Catalysed by pyruvate dehydrogenase E1 component subunit alpha: PDHA1 (102355937); pyruvate dehydrogenase E1 component subunit beta: PDHB (102358148).
Step 2: 2-(alpha-Hydroxyethyl)thiamine diphosphate + Enzyme N6-(lipoyl)lysine <=> [Dihydrolipoyllysine-residue acetyltransferase] S-acetyldihydrolipoyllysine + Thiamin diphosphate (R03270, EC 1.2.4.1). Catalysed by pyruvate dehydrogenase E1 component subunit alpha: PDHA1; pyruvate dehydrogenase E1 component subunit beta: PDHB.
Step 3: [Dihydrolipoyllysine-residue acetyltransferase] S-acetyldihydrolipoyllysine <=> Acetyl-CoA + Enzyme N6-(dihydrolipoyl)lysine. Acetyl-CoA + Enzyme N6-(dihydrolipoyl)lysine <=> CoA + [Dihydrolipoyllysine-residue acetyltransferase] S-acetyldihydrolipoyllysine (R02569, EC 2.3.1.12). Catalysed by pyruvate dehydrogenase E2 component (dihydrolipoyllysine-residue acetyltransferase): DLAT (102355262).
- Alternative to steps 1-3: Pyruvate => Acetyl-CoA. Pyruvate + CoA + NAD+ <=> Acetyl-CoA + CO2 + NADH + H+ (R00209, EC 1.2.1.104). Catalysed by pyruvate dehydrogenase E1 component subunit alpha: PDHA1; pyruvate dehydrogenase E1 component subunit beta: PDHB; dihydrolipoyl dehydrogenase: DLDH (102356534); pyruvate dehydrogenase E2 component (dihydrolipoyllysine-residue acetyltransferase): DLAT.
Step 4: Enzyme N6-(dihydrolipoyl)lysine <=> Enzyme N6-(lipoyl)lysine. Enzyme N6-(dihydrolipoyl)lysine + NAD+ <=> Enzyme N6-(lipoyl)lysine + NADH + H+ (R07618, EC 1.8.1.4). Catalysed by dihydrolipoyl dehydrogenase: DLDH.

Further reactions:
- alpha-D-Glucose <=> beta-D-Glucose (R01602, EC 5.1.3.3). Catalysed by aldose 1-epimerase: GALM (102347288).
- beta-D-Glucose => beta-D-Glucose 6-phosphate. ATP + beta-D-Glucose <=> ADP + beta-D-Glucose 6-phosphate (R01600, EC 2.7.1.1, 2.7.1.2). Catalysed by hexokinase: HK3, HK2, HKDC1, HK1; glucokinase: GCK.
- beta-D-Glucose <=> beta-D-Glucose 6-phosphate. beta-D-Glucose + ADP <=> beta-D-Glucose 6-phosphate + AMP (R09086, EC 2.7.1.147). Catalysed by ADP-dependent glucokinase: ADPGK2, ADPGK.
- alpha-D-Glucose 6-phosphate => alpha-D-Glucose. alpha-D-Glucose 6-phosphate + H2O <=> alpha-D-Glucose + Orthophosphate (R01788, EC 3.1.3.9). Catalysed by glucose-6-phosphatase: G6PC2 (102352326), G6PC3 (102353877), G6PC1A.2 (102366630).
- alpha-D-Glucose 6-phosphate <=> beta-D-Glucose 6-phosphate (R02739, EC 5.3.1.9). Catalysed by glucose-6-phosphate isomerase: GPIB.
- alpha-D-Glucose 6-phosphate <=> beta-D-Fructose 6-phosphate (R02740, EC 5.3.1.9). Catalysed by glucose-6-phosphate isomerase: GPIB.
- 3-Phospho-D-glyceroyl phosphate <=> 2,3-Bisphospho-D-glycerate (R01662, EC 5.4.2.4). Catalysed by bisphosphoglycerate/phosphoglycerate mutase: BPGM.
- 2,3-Bisphospho-D-glycerate <=> 3-Phospho-D-glycerate. 2,3-Bisphospho-D-glycerate + Protein histidine <=> 3-Phospho-D-glycerate + Protein N(tau)-phospho-L-histidine (R01516, EC 5.4.2.11). Catalysed by bisphosphoglycerate/phosphoglycerate mutase: BPGM.
- 2,3-Bisphospho-D-glycerate => 2-Phospho-D-glycerate. 2,3-Bisphospho-D-glycerate + H2O <=> 2-Phospho-D-glycerate + Orthophosphate (R09532, EC 3.1.3.80). Catalysed by multiple inositol-polyphosphate phosphatase / 2,3-bisphosphoglycerate 3-phosphatase: MINPP1 (102349601), MINPP1B (102355063).
- Acetate => Acetyl-CoA. ATP + Acetate + CoA <=> AMP + Diphosphate + Acetyl-CoA (R00235, EC 6.2.1.1). Catalysed by acetyl-CoA synthetase: ACSS2 (102347386), ACSS2L (102353049), ACSS1 (102355857), 102357659.
- Acetaldehyde <=> Acetate. Acetaldehyde + NAD+ + H2O <=> Acetate + NADH + H+ (R00710, EC 1.2.1.3). Catalysed by aldehyde dehydrogenase (NAD+): ALDH3A2B (102356170), ALDH1B1 (102356628), ALDH16A1 (102358499), ALDH2 (102360306); aldehyde dehydrogenase family 9 member A1: ALDH9A1A.1 (102350441); aldehyde dehydrogenase family 7 member A1: ALDH7A1 (102356888).
- Acetaldehyde <=> Acetate. Acetaldehyde + NADP+ + H2O <=> Acetate + NADPH + H+ (R00711, EC 1.2.1.5). Catalysed by aldehyde dehydrogenase (NAD(P)+): ALDH3B1 (102361849).
- (S)-Lactate <=> Pyruvate. (S)-Lactate + NAD+ <=> Pyruvate + NADH + H+ (R00703, EC 1.1.1.27). Catalysed by L-lactate dehydrogenase: LDHA (102348878), LDHB (102359051), 102363309.
- Ethanol <=> Acetaldehyde. Ethanol + NADP+ <=> Acetaldehyde + NADPH + H+ (R00746, EC 1.1.1.2). Catalysed by alcohol dehydrogenase (NADP+): AKR1A1A (102347995), AKR1A1B (102356304).
- Ethanol <=> Acetaldehyde. Ethanol + NAD+ <=> Acetaldehyde + NADH + H+ (R00754, EC 1.1.1.1). Catalysed by S-(hydroxymethyl)glutathione dehydrogenase / alcohol dehydrogenase: 102353592, 102353852, 102354116.
- D-Glucose 1-phosphate <=> alpha-D-Glucose 6-phosphate (R00959, EC 5.4.2.2). Catalysed by phosphoglucomutase: PGM1 (102358793); phosphoglucomutase / phosphopentomutase: PGM2 (102366488).

Modules complete in this genome:
- Glycolysis, core module involving three-carbon compounds (M00002)
- Gluconeogenesis, oxaloacetate => fructose-6P (M00003)
- Glycolysis (Embden-Meyerhof pathway), glucose => pyruvate (M00001)
- Pyruvate oxidation, pyruvate => acetyl-CoA (M00307)
